One subsystem of 1206721.4 (emmamglass/ProbioticsAndWomensHealth), a genome-scale metabolic model of Nocardia asiatica NBRC 100129: 17 reactions and 25 genes.
The model file names no subsystems; reactions are grouped by the subsystem or pathway that their identifiers have in BiGG, VMH, KEGG or MetaCyc, so a group may be only a fragment of its pathway.
The model names genes by KEGG entries, such as rgl:CS053_13765. These are probably homologs, not this organism's own genes.

reaction | equation | compartment | EC | gene rule | PMID
Cdp-Me Kinase | 4--cytidine5-diphospho-2-C-methyl-D-erythritol + ATP <=> 2-phospho-4--cytidine5-diphospho-2-C-methyl-D-erythritol + ADP + H+ | cytosol | 2.7.1.148 | rgl:CS053_13765 or noz:DMB37_16015 | -
1-Deoxy-D-xylulose-5-phosphate isomeroreductase | 2-C-methyl-D-erythritol4-phosphate + NADP <=> NADPH + H+ + 1-deoxy-D-xylulose5-phosphate | cytosol | 1.1.1.267 | nah:F5544_33225 | -
(E)-4-hydroxy-3-methylbut-2-en-1-yl-diphosphate:oxidized ferredoxin | 2-C-methyl-D-erythritol2-4-cyclodiphosphate + 2 H+ + 2 Reducedferredoxin <=> H2O + 1-Hydroxy-2-methyl-2-butenyl 4-diphosphate + 2 Oxidizedferredoxin | cytosol | 1.17.7.1 | ncy:NOCYR_3837 | -
(E)-4-hydroxy-3-methylbut-2-en-1-yl diphosphate reductase | 1-Hydroxy-2-methyl-2-butenyl 4-diphosphate + NADH + H+ => H2O + NAD + DMAPP | cytosol | 1.17.1.2 | nfa:NFA_47950 or mtu:Rv3382c or mtho:MOTHE_c13140 | -
Isopentenylpyrophosphate Isomerase | Isopentenyldiphosphate <=> DMAPP | cytosol | 5.3.3.2 | dbr:Deba_2887 or noz:DMB37_33730 or sti:Sthe_2006 or nah:F5544_24670 | -
(2E,6E)-farnesyl diphosphate synthetase | Isopentenyldiphosphate + DMAPP => PPi + H+ + Geranyldiphosphate | cytosol | 2.5.1.1 | nsl:BOX37_26715 or mtem:GCE86_16890 or myo:OEM_37720 or noz:DMB37_32130 | -
(2E,6E)-farnesyl diphosphate synthase | Geranyldiphosphate + Isopentenyldiphosphate => PPi + H+ + Farnesyldiphosphate | cytosol | 2.5.1.10 | nsl:BOX37_26715 or mtem:GCE86_16890 or myo:OEM_37720 or noz:DMB37_32130 | -
Trans,Trans-Farnesyl-Diphosphate:Isopentenyl-Diphosphate Farnesyltranstransferase | Isopentenyldiphosphate + Farnesyldiphosphate => PPi + H+ + Geranylgeranyl diphosphate | cytosol | 2.5.1.29 | nsl:BOX37_26715 or mtem:GCE86_16890 or myo:OEM_37720 or noz:DMB37_32130 | -
Heppp Synthase | 4 Isopentenyldiphosphate + Farnesyldiphosphate => all-trans-Heptaprenyl diphosphate + 4 PPi + 4 H+ | cytosol | 2.5.1.30 | nfr:ERS450000_01895 or nah:F5544_41040 or sld:T261_0383 | -
Z-farnesyl diphosphate synthase | Isopentenyldiphosphate + Geranyldiphosphate => (2Z,6E)-Farnesyl diphosphate + PPi + H+ | cytosol | 2.5.1.68 | noz:DMB37_15005 | -
(E)-4-hydroxy-3-methylbut-2-en-1-yl diphosphate reductase | NADPH + H+ + 1-Hydroxy-2-methyl-2-butenyl 4-diphosphate => H2O + NADP + Isopentenyldiphosphate | cytosol | 1.17.1.2 | nfa:NFA_47950 or mtu:Rv3382c or mtho:MOTHE_c13140 | -
Di-Trans,Poly-Cis-Decaprenyl-Diphosphate:Isopentenyl-Diphosphate | trans,trans,cis-Geranylgeranyl diphosphate + 7 Isopentenyldiphosphate => 7 PPi + 7 H+ + Bactoprenyl diphosphate | cytosol | 2.5.1.31 | nah:F5544_12500 or tin:Tint_2136 | -
2-C-methyl-D-erythritol 2,4-cyclodiphosphate synthase | CMP + 2-C-methyl-D-erythritol2-4-cyclodiphosphate => 2-phospho-4--cytidine5-diphospho-2-C-methyl-D-erythritol | cytosol | 4.6.1.12 | noz:DMB37_23410 | -
(R)-Mevalonate:NADP+ oxidoreductase (CoA acylating) | Mevalonic acid + 2 NADP + CoA <=> 2 NADPH + 2 H+ + HMG-CoA | cytosol | 1.1.1.34 | nah:F5544_24665 | -
ATP:(R)-mevalonate 5-phosphotransferase | ATP + Mevalonic acid <=> 5-phosphomevalonate + ADP + H+ | cytosol | 2.7.1.36 | - | -
Atp:(R)-5-Phosphomevalonate Phosphotransferase | 5-phosphomevalonate + ATP + H+ <=> ADP + 5-diphosphomevalonate | cytosol | 2.7.4.2 | nah:F5544_24675 | -
Atp:(R)-5-Diphosphomevalonate Carboxy-Lyase (Adding Atp; Isopentenyl-Diphosphate-Forming) | 5-diphosphomevalonate + ATP => Isopentenyldiphosphate + ADP + Phosphate + CO2 | cytosol | 4.1.1.33 | nah:F5544_24680 | -

Genes: dbr:Deba_2887, noz:DMB37_33730, sti:Sthe_2006, nah:F5544_24670, nsl:BOX37_26715, mtem:GCE86_16890, myo:OEM_37720, noz:DMB37_32130, nah:F5544_24680, rgl:CS053_13765, noz:DMB37_16015, nfa:NFA_47950, mtu:Rv3382c, mtho:MOTHE_c13140, nfr:ERS450000_01895, nah:F5544_41040, sld:T261_0383, nah:F5544_24675, nah:F5544_33225, ncy:NOCYR_3837, nah:F5544_12500, tin:Tint_2136, noz:DMB37_23410, noz:DMB37_15005, nah:F5544_24665

Subsystem: Terpenoid backbone biosynthesis